Carbohydrate-active enzymes of one genome, by CAZy family (locus or protein name [GenBank protein]).
Glycoside Hydrolases (GH) in 2 proteins

GH23
  CR5_178 [AFO71398.1]
  CR5_207 [AFO71427.1]

Together, these records describe Cronobacter phage CR5.